A KEGG organism pathway
Organism: Thermophilibacter immobilis (Prokaryotes > Bacteria > Actinomycetota > Thermophilibacter)
The steps and any description are KEGG's general ones. This genome's genes are matched to them by orthology.
Only part of this genome's gene assignments is listed here.

Reactions:
- Luteolin <=> Eriodictyol (R13069). Catalysed by flavone/flavonol reductase: INP52_07045.
- Apigenin <=> Naringenin (R13066). Catalysed by flavone/flavonol reductase: INP52_07045.
- Daidzin => Daidzein. Daidzin + H2O <=> Daidzein + beta-D-Glucose (R13051, EC 3.2.1.21). Catalysed by beta-glucosidase: INP52_00295, INP52_01630, INP52_01640, INP52_02850.
- Genistin => Genistein. Genistin + H2O <=> Genistein + beta-D-Glucose (R13052, EC 3.2.1.21). Catalysed by beta-glucosidase: INP52_00295, INP52_01630, INP52_01640, INP52_02850.
- Isoquercitrin => Quercetin. Isoquercitrin + H2O <=> Quercetin + beta-D-Glucose (R13065, EC 3.2.1.21). Catalysed by beta-glucosidase: INP52_00295, INP52_01630, INP52_01640, INP52_02850.
- Quercetin <=> Taxifolin (R13067). Catalysed by flavone/flavonol reductase: INP52_07045.
- Naringenin 7-O-beta-D-glucoside => Naringenin. Naringenin 7-O-beta-D-glucoside + H2O <=> Naringenin + beta-D-Glucose (R13081, EC 3.2.1.21). Catalysed by beta-glucosidase: INP52_00295, INP52_01630, INP52_01640, INP52_02850.
- Kaempferol <=> Dihydrokaempferol (R13068). Catalysed by flavone/flavonol reductase: INP52_07045.

This pathway is Degradation of flavonoids - Thermophilibacter immobilis.
KEGG pathway tio00946
Class: Metabolism > Biosynthesis of other secondary metabolites
